Glutamate metabolism in Algibacter pectinivorans DSM 25730
Subsystem of EMBL GEMs Algibacter pectinivorans DSM 25730, a genome-scale metabolic model of Algibacter pectinivorans DSM 25730. It holds 5 reactions and 8 genes.
The model file names no subsystems; reactions are grouped by the subsystem or pathway that their identifiers have in BiGG, VMH, KEGG or MetaCyc, so a group may be only a fragment of its pathway.

1. Glutaminase, EC 6.3.5.5
   L-Glutamine + H2O → L-Glutamate + Ammonium  (periplasm)
   Genes: WP_092848664.1

2. Glutamine synthetase, EC 6.3.1.2
   ATP + L-Glutamate + Ammonium → ADP + L-Glutamine + H+ + Phosphate  (cytosol)
   Genes: WP_092851770.1 or WP_092851772.1

3. Glutaminase, EC 6.3.5.5
   L-Glutamine + H2O → L-Glutamate + Ammonium  (cytosol)
   Genes: WP_092853718.1

4. Glutamate dehydrogenase (NADP), EC 1.4.1.4
   L-Glutamate + H2O + NADP+ ⇌ 2-Oxoglutarate + H+ + NADPH + Ammonium  (cytosol)
   Genes: WP_092847917.1 or WP_092849026.1

5. Glutamate synthase (NADPH), EC 1.4.1.13
   2-Oxoglutarate + L-Glutamine + H+ + NADPH → 2 L-Glutamate + NADP+  (cytosol)
   Genes: WP_092849828.1 and WP_092849898.1